# RNA processing > RNA modification > acetylation > tRNA/rRNA cytidine acetyltransferase

Organism: Solanum lycopersicum
Source: MapMan bin assignment (PLAZA 5.0)

Genes assigned to this bin (1):
- LOC101258943 (RNA cytidine acetyltransferase 2-like)

Identifier: 16.5.9.1
Parent bin: RNA processing > RNA modification > acetylation
